Organism: Marchantia polymorpha
Source: MapMan bin assignment (PLAZA 5.0)

Nuclease (1):
Mapoly0062s0029

Exoribonuclease (1):
Mapoly0105s0035

MapMan bin: RNA processing > RNA surveillance > non-canonical RNA decapping and decay
Identifier: 16.4.3
Parent bin: RNA processing > RNA surveillance
Child terms with annotated genes: RNA processing > RNA surveillance > non-canonical RNA decapping and decay > decapping nuclease (DXO1) (1); RNA processing > RNA surveillance > non-canonical RNA decapping and decay > exoribonuclease (RAT1/XRN2) (1)
